A KEGG organism pathway
Organism: Ketogulonicigenium vulgare Y25 (Prokaryotes > Bacteria > Alphaproteobacteria > Ketogulonicigenium)
The steps and any description are KEGG's general ones. This genome's genes are matched to them by orthology.

[Reactions]
* Taurine => 5-L-Glutamyl-taurine. (5-L-Glutamyl)-peptide + Taurine <=> Peptide + 5-L-Glutamyl-taurine (R01687, EC 2.3.2.2). Catalysed by gamma-glutamyltranspeptidase / glutathione hydrolase: EIO_2305, EIO_2912, EIO_3014.
* Taurine + Pyruvate <=> Sulfoacetaldehyde + L-Alanine (R05652, EC 2.6.1.77). Catalysed by taurine-pyruvate aminotransferase: EIO_1453.

The pathway described above: Taurine and hypotaurine metabolism - Ketogulonicigenium vulgare Y25
KEGG pathway kvu00430
Class: Metabolism > Metabolism of other amino acids
